Organism: Shewanella atlantica. Proteins placed by automatic annotation (unreviewed entries).

Sub-pathway: acetyl-CoA from acetate
Step 1 of 2: acetate kinase (EC 2.7.2.1). Genes: ackA (EKG39_00415, A0A431WF51)
  acetate + ATP = acetyl phosphate + ADP [RHEA:11352]
Step 2 of 2: phosphate acetyltransferase (EC 2.3.1.8). Genes: EKG39_00420 (A0A3S0LFD9)
  acetyl-CoA + phosphate = acetyl phosphate + CoA [RHEA:19521]

Pathway: acetyl-CoA biosynthesis (metabolic intermediate biosynthesis) in Shewanella atlantica.
